Pantothenate and CoA biosynthesis - Xiphias gladius (swordfish)
KEGG pathway xgl00770
Organism: Xiphias gladius (swordfish) (Eukaryotes > Animals > Fishes > other Teleostei)
The steps and any description are KEGG's general ones. This genome's genes are matched to them by orthology.
Class: Metabolism > Metabolism of cofactors and vitamins

Coenzyme A biosynthesis, pantothenate => CoA (module M00120, complete in this genome)
(1) Pantothenate => D-4'-Phosphopantothenate. ATP + Pantothenate <=> ADP + D-4'-Phosphopantothenate (R03018, EC 2.7.1.33). Catalysed by type II pantothenate kinase: pank2 (120795089), pank1a (120796536).
(2) D-4'-Phosphopantothenate => (R)-4'-Phosphopantothenoyl-L-cysteine. ATP + D-4'-Phosphopantothenate + L-Cysteine <=> AMP + Diphosphate + (R)-4'-Phosphopantothenoyl-L-cysteine (R04230, EC 6.3.2.51). Catalysed by phosphopantothenate---cysteine ligase (ATP): ppcs (120783214).
(3) (R)-4'-Phosphopantothenoyl-L-cysteine => Pantetheine 4'-phosphate. (R)-4'-Phosphopantothenoyl-L-cysteine <=> Pantetheine 4'-phosphate + CO2 (R03269, EC 4.1.1.36). Catalysed by phosphopantothenoylcysteine decarboxylase: ppcdc (120793134).
(4) Pantetheine 4'-phosphate <=> Dephospho-CoA. ATP + Pantetheine 4'-phosphate <=> Diphosphate + Dephospho-CoA (R03035, EC 2.7.7.3). Catalysed by phosphopantetheine adenylyltransferase / dephospho-CoA kinase: coasy (120794207).
(5) Dephospho-CoA => CoA. ATP + Dephospho-CoA <=> ADP + CoA (R00130, EC 2.7.1.24). Catalysed by dephospho-CoA kinase: dcakd (120794397); phosphopantetheine adenylyltransferase / dephospho-CoA kinase: coasy.

Pyrimidine degradation, uracil => beta-alanine, thymine => 3-aminoisobutanoate (module M00046, complete in this genome)
(1) Uracil <=> 5,6-Dihydrouracil. 5,6-Dihydrouracil + NADP+ <=> Uracil + NADPH + H+ (R00978, EC 1.3.1.2). Catalysed by dihydropyrimidine dehydrogenase (NADP+): dpydb (120799301).
(2) 5,6-Dihydrouracil => 3-Ureidopropionate. 5,6-Dihydrouracil + H2O <=> 3-Ureidopropionate (R02269, EC 3.5.2.2). Catalysed by dihydropyrimidinase: dpys (120784281).
(3) 3-Ureidopropionate => beta-Alanine. 3-Ureidopropionate + H2O <=> beta-Alanine + CO2 + Ammonia (R00905, EC 3.5.1.6). Catalysed by beta-ureidopropionase: upb1 (120805383).
(4) New starting compound: Thymine => (R)-5,6-Dihydrothymine. (R)-5,6-Dihydrothymine + NADP+ <=> Thymine + NADPH + H+ (R01415, EC 1.3.1.2). Catalysed by dihydropyrimidine dehydrogenase (NADP+): dpydb.
(5) (R)-5,6-Dihydrothymine => (R)-3-Ureidoisobutyrate. (R)-5,6-Dihydrothymine + H2O <=> (R)-3-Ureidoisobutyrate (R03055, EC 3.5.2.2). Catalysed by dihydropyrimidinase: dpys.
(6) (R)-3-Ureidoisobutyrate => (R)-3-Amino-2-methylpropanoate. (R)-3-Ureidoisobutyrate + H2O <=> (R)-3-Amino-2-methylpropanoate + CO2 + Ammonia (R04666, EC 3.5.1.6). Catalysed by beta-ureidopropionase: upb1.

Further reactions
* L-Valine <=> 3-Methyl-2-oxobutanoic acid. L-Valine + 2-Oxoglutarate <=> 3-Methyl-2-oxobutanoic acid + L-Glutamate (R01214, EC 2.6.1.42). Catalysed by branched-chain amino acid aminotransferase: 120806165.
* L-Aspartate => beta-Alanine. L-Aspartate <=> beta-Alanine + CO2 (R00489, EC 4.1.1.11). Catalysed by sulfinoalanine decarboxylase / aspartate 1-decarboxylase: csad (120803660).
* 3-Aminopropanal => beta-Alanine. 3-Aminopropanal + NAD+ + H2O <=> beta-Alanine + NADH + H+ (R00904, EC 1.2.1.3). Catalysed by aldehyde dehydrogenase (NAD+): 120783888, aldh16a1 (120788374), 120792071, aldh3a2b (120802386).
* Pantetheine 4'-phosphate <=> Dephospho-CoA. Dephospho-CoA + H2O <=> Pantetheine 4'-phosphate + AMP (R03036, EC 3.6.1.9). Catalysed by ectonucleotide pyrophosphatase/phosphodiesterase family member 1/3: 120786351, enpp1 (120789087).
* CoA + Apo-[acyl-carrier protein] => Acyl-carrier protein + Adenosine 3',5'-bisphosphate. CoA + Apo-[acyl-carrier protein] <=> Adenosine 3',5'-bisphosphate + Acyl-carrier protein (R01625, EC 2.7.8.-). Catalysed by 4'-phosphopantetheinyl transferase: aasdhppt (120791900).
* Pantetheine => Pantetheine 4'-phosphate. ATP + Pantetheine <=> ADP + Pantetheine 4'-phosphate (R02971, EC 2.7.1.33). Catalysed by type II pantothenate kinase: pank2, pank1a.
* N-((R)-Pantothenoyl)-L-cysteine => (R)-4'-Phosphopantothenoyl-L-cysteine. ATP + N-((R)-Pantothenoyl)-L-cysteine <=> ADP + (R)-4'-Phosphopantothenoyl-L-cysteine (R04391, EC 2.7.1.33). Catalysed by type II pantothenate kinase: pank2, pank1a.

Modules complete in this genome
* Pyrimidine degradation, uracil => beta-alanine, thymine => 3-aminoisobutanoate (M00046)
* Coenzyme A biosynthesis, pantothenate => CoA (M00120)
